Organism: Setaria italica
Source: MapMan bin assignment (PLAZA 5.0)

Genes assigned to this bin (1):
- Seita.9G378700

MapMan bin: Nucleotide metabolism > purines > catabolism > S-allantoin synthase (TTL)
Identifier: 6.1.5.6
Parent bin: Nucleotide metabolism > purines > catabolism
